Nucleotide Salvage Pathway in Chlorobium phaeovibrioides DSM 265
Subsystem of EMBL GEMs Chlorobium phaeovibrioides DSM 265, a genome-scale metabolic model of Chlorobium phaeovibrioides DSM 265. It holds 77 reactions and 31 genes.
The model file names no subsystems; reactions are grouped by the subsystem or pathway that their identifiers have in BiGG, VMH, KEGG or MetaCyc, so a group may be only a fragment of its pathway.

- AMP + ATP <=> 2 ADP in the cytosol. Adenylate kinase (EC 2.7.4.3), encoded by WP_011890191.1.
- AMP + GTP <=> ADP + GDP in the cytosol. Adentylate kinase (GTP) (EC 2.7.4.4), encoded by WP_011890191.1 or WP_011890788.1.
- 2 ATP + H+ => P1,P4-Bis(5'-adenosyl) tetraphosphate + Diphosphate in the cytosol. Ap4A synthetase (EC 2.7.7), encoded by WP_011889939.1.
- P1,P4-Bis(5'-adenosyl) tetraphosphate + H2O => 2 ADP + 2 H+ in the cytosol. Ap4A hydrolase (EC 3.6.1.41), encoded by WP_011890699.1.
- ATP + H+ + H2O => ITP + Ammonium in the cytosol. ATP amine hydrolysis (spontaneous) (EC 3.5.4.18), spontaneous (no gene).
- AMP + ITP <=> ADP + IDP in the cytosol. Adentylate kinase (ITP), encoded by WP_011890191.1.
- H2O + ITP => H+ + IDP + Phosphate in the cytosol. Nucleoside-triphosphatase (ITP) (EC 3.6.1.5), encoded by WP_011889662.1.
- H2O + ITP => H+ + IMP + Diphosphate in the cytosol. Nucleoside triphosphate pyrophosphorylase (itp) (EC 3.6.1.8), encoded by WP_011889743.1 or WP_011890903.1.
- ATP + CMP <=> ADP + CDP in the cytosol. Cytidylate kinase (CMP) (EC 2.7.4.25), encoded by WP_011890749.1.
- ATP + CDP <=> ADP + CTP in the cytosol. Nucleoside-diphosphate kinase (ATP:CDP) (EC 2.7.4.6), encoded by WP_011890191.1 or WP_041469692.1.
- CTP + H2O => CDP + H+ + Phosphate in the cytosol. Nucleoside-triphosphatase (CTP) (EC 3.6.1.5), encoded by WP_011889662.1.
- CDP + Reduced thioredoxin => DCDP + H2O + Oxidized thioredoxin in the cytosol. Ribonucleoside-diphosphate reductase (CDP) (EC 1.17.4.1), encoded by WP_011890221.1 or WP_011890250.1 or WP_011890434.1.
- ATP + DCMP <=> ADP + DCDP in the cytosol. Cytidylate kinase (dCMP) (EC 2.7.4.25), encoded by WP_011890749.1.
- ATP + DCDP <=> ADP + DCTP in the cytosol. Nucleoside-diphosphate kinase (ATP:dCDP) (EC 2.7.4.6), encoded by WP_011890191.1 or WP_041469692.1.
- DCTP + H2O => DCMP + H+ + Diphosphate in the cytosol. Nucleoside triphosphate pyrophosphorylase (dctp) (EC 3.6.1.65), encoded by WP_011889796.1 or WP_011890903.1.
- DCMP + H2O => Deoxycytidine + Phosphate in the cytosol. 5'-nucleotidase (dCMP) (EC 3.1.3.89), encoded by WP_011889396.1.
- CTP + H2O => CMP + H+ + Diphosphate in the cytosol. Nucleoside triphosphate pyrophosphorylase (ctp) (EC 3.6.1.8), encoded by WP_011890903.1.
- CTP + Reduced thioredoxin => DCTP + H2O + Oxidized thioredoxin in the cytosol. Ribonucleoside triphosphate reductase  CTP (EC 1.17.4.2), encoded by WP_011890047.1.
- 2 GTP => 2 Diphosphate + Cyclic diguanosine monophosphate in the cytosol. Diguanylate cyclase, encoded by WP_011890115.1 or WP_011890128.1 or WP_011890885.1 or WP_011890887.1.
- GTP + H+ + H2O => Ammonium + XTP in the cytosol. GTP amine hydrolysis (spontaneous), spontaneous (no gene).
- H2O + XTP => H+ + Diphosphate + Xanthosine 5'-phosphate in the cytosol. Nucleoside triphosphate pyrophosphorylase (xtp) (EC 3.6.1.66), encoded by WP_011889743.1.
- H2O + Xanthosine 5'-phosphate => Phosphate + Xanthosine in the cytosol. 5'-nucleotidase (XMP) (EC 3.1.3.5), encoded by WP_011889396.1.
- Phosphate + Xanthosine <=> Alpha-D-Ribose 1-phosphate + Xanthine in the cytosol. Purine-nucleoside phosphorylase (Xanthosine) (EC 2.4.2.1), encoded by WP_011889783.1.
- Adenosine + Phosphate <=> Adenine + Alpha-D-Ribose 1-phosphate in the cytosol. Purine-nucleoside phosphorylase (Adenosine) (EC 2.4.2.1), encoded by WP_011889783.1.
- Adenine + 5-Phospho-alpha-D-ribose 1-diphosphate => AMP + Diphosphate in the cytosol. Adenine phosphoribosyltransferase (EC 2.4.2.8), encoded by WP_011890743.1.
- Deoxyadenosine + Phosphate <=> 2-Deoxy-D-ribose 1-phosphate + Adenine in the cytosol. Purine-nucleoside phosphorylase (Deoxyadenosine) (EC 2.4.2.1), encoded by WP_011889783.1.
- Deoxyuridine + Phosphate <=> 2-Deoxy-D-ribose 1-phosphate + Uracil in the cytosol. Deoxyuridine phosphorylase (EC 2.4.2.4), encoded by WP_011889783.1.
- Deoxyguanosine + Phosphate <=> 2-Deoxy-D-ribose 1-phosphate + Guanine in the cytosol. Purine-nucleoside phosphorylase (Deoxyguanosine) (EC 2.4.2.4), encoded by WP_011889783.1.
- Deoxyinosine + Phosphate <=> 2-Deoxy-D-ribose 1-phosphate + Hypoxanthine in the cytosol. Purine-nucleoside phosphorylase (Deoxyinosine) (EC 2.4.2.4), encoded by WP_011889783.1.
- Inosine + Phosphate <=> Hypoxanthine + Alpha-D-Ribose 1-phosphate in the cytosol. Purine-nucleoside phosphorylase (Inosine) (EC 2.4.2.15), encoded by WP_011889783.1.
- Guanosine + Phosphate <=> Guanine + Alpha-D-Ribose 1-phosphate in the cytosol. Purine-nucleoside phosphorylase (Guanosine) (EC 2.4.2.15), encoded by WP_011889783.1.
- Guanine + 5-Phospho-alpha-D-ribose 1-diphosphate => GMP + Diphosphate in the cytosol. Guanine phosphoribosyltransferase (EC 2.4.2.8), no gene assigned.
- ATP + GMP <=> ADP + GDP in the cytosol. Guanylate kinase (GMP:ATP) (EC 2.7.4.8), encoded by WP_011890282.1 or WP_011890788.1.
- GMP + H2O => Guanosine + Phosphate in the cytosol. 5'-nucleotidase (GMP) (EC 3.1.3.5), encoded by WP_011889396.1.
- 5-Phospho-alpha-D-ribose 1-diphosphate + Xanthine => Diphosphate + Xanthosine 5'-phosphate in the cytosol. Xanthine phosphoribosyltransferase (EC 2.4.2.8), no gene assigned.
- H2O + 5-Phosphoguanylyl(3->5)guanosine => 2 GMP + H+ in the cytosol. Linear diguanylate phosphodiesterase, no gene assigned.
- ATP + GDP <=> ADP + GTP in the cytosol. Nucleoside-diphosphate kinase (ATP:GDP) (EC 2.7.4.6), encoded by WP_011890191.1 or WP_041469692.1.
- ATP + UDP <=> ADP + UTP in the cytosol. Nucleoside-diphosphate kinase (ATP:UDP) (EC 2.7.4.6), encoded by WP_011890191.1 or WP_041469692.1.
- H2O + UTP => H+ + Diphosphate + UMP in the cytosol. Nucleoside triphosphate pyrophosphorylase (utp) (EC 3.6.1.8), encoded by WP_011890903.1.
- H2O + UMP => Phosphate + Uridine in the cytosol. 5'-nucleotidase (UMP) (EC 3.1.3.5), encoded by WP_011889396.1.
- ATP + Uridine => ADP + H+ + UMP in the cytosol. Uridine kinase  ATPUridine (EC 2.7.1.48), encoded by WP_011889315.1.
- ATP + UMP <=> ADP + UDP in the cytosol. UMP kinase (EC 2.7.4.4), encoded by WP_011889710.1 or WP_011890749.1.
- GTP + Uridine => GDP + H+ + UMP in the cytosol. Uridine kinase (GTP:Uridine) (EC 2.7.1.48), encoded by WP_011889315.1.
- Reduced thioredoxin + UTP => DUTP + H2O + Oxidized thioredoxin in the cytosol. Ribonucleoside triphosphate reductase  UTP (EC 1.17.4.2), encoded by WP_011890047.1.
- DUTP + H2O => DUMP + H+ + Diphosphate in the cytosol. DUTP diphosphatase (EC 3.6.1.23), encoded by WP_011889796.1 or WP_011890471.1 or WP_011890903.1.
- DUMP + H2O => Deoxyuridine + Phosphate in the cytosol. 5'-nucleotidase (dUMP) (EC 3.1.3.89), encoded by WP_011889396.1.
- ATP + Deoxyuridine => ADP + DUMP + H+ in the cytosol. Deoxyuridine kinase (ATP:Deoxyuridine) (EC 2.7.1.21), no gene assigned.
- DUMP + 5,10-Methylenetetrahydrofolate => 7,8-Dihydrofolate + DTMP in the cytosol. Thymidylate synthase (EC 2.1.1.45), encoded by WP_011889674.1.
- ATP + DTMP <=> ADP + DTDP in the cytosol. DTMP kinase (EC 2.7.4.9), encoded by WP_011890283.1.
- ATP + DTDP <=> ADP + DTTP in the cytosol. Nucleoside-diphosphate kinase (ATP:dTDP) (EC 2.7.4.6), encoded by WP_011890191.1 or WP_041469692.1.
- DTTP + H2O => DTMP + H+ + Diphosphate in the cytosol. Nucleoside triphosphate pyrophosphorylase (dttp) (EC 3.6.1.19), encoded by WP_011889796.1 or WP_011890903.1.
- DTMP + H2O => Phosphate + Thymidine in the cytosol. 5'-nucleotidase (dTMP) (EC 3.1.3.89), encoded by WP_011889396.1.
- ATP + Thymidine => ADP + DTMP + H+ in the cytosol. Thymidine kinase (ATP:thymidine) (EC 2.7.1.21), no gene assigned.
- ATP + DUMP <=> ADP + DUDP in the cytosol. Uridylate kinase (dUMP) (EC 2.7.4.9), encoded by WP_011889710.1 or WP_011890749.1.
- ATP + DUDP <=> ADP + DUTP in the cytosol. Nucleoside-diphosphate kinase (ATP:dUDP) (EC 2.7.4.6), encoded by WP_011890191.1 or WP_041469692.1.
- ATP + H+ + Nicotinate D-ribonucleotide <=> Deamino-NAD+ + Diphosphate in the cytosol. Nicotinate-nucleotide adenylyltransferase (EC 2.7.7.18), encoded by WP_011890966.1.
- CMP + H2O => Cytidine + Phosphate in the cytosol. 5'-nucleotidase (CMP) (EC 3.1.3.91), encoded by WP_011889396.1 or WP_011889671.1.
- Cytidine + GTP => CMP + GDP + H+ in the cytosol. Cytidine kinase (GTP) (EC 2.7.1.48), encoded by WP_011889315.1.
- AMP + H2O => Adenosine + Phosphate in the cytosol. 5'-nucleotidase (AMP) (EC 3.1.3.5), encoded by WP_011889396.1 or WP_011889671.1.
- Adenosine + ATP => ADP + AMP + H+ in the cytosol. Adenosine kinase (EC 2.7.1.74), encoded by WP_011890019.1 or WP_011890191.1.
- GTP + H2O => GDP + H+ + Phosphate in the cytosol. Nucleoside-triphosphatase (GTP) (EC 3.6.5.6), encoded by WP_011889662.1.
- GTP + H2O => GMP + H+ + Diphosphate in the cytosol. Nucleoside triphosphate pyrophosphorylase (gtp) (EC 3.6.1.8), encoded by WP_011890903.1.
- ATP + H2O => AMP + H+ + Diphosphate in the cytosol. Nucleoside triphosphate pyrophosphorylase (atp) (EC 3.6.1.8), encoded by WP_011890903.1.
- ADP + Reduced thioredoxin => DADP + H2O + Oxidized thioredoxin in the cytosol. Ribonucleoside-diphosphate reductase (ADP) (EC 1.17.4.1), encoded by WP_011890221.1 or WP_011890250.1 or WP_011890434.1.
- ATP + DAMP <=> ADP + DADP in the cytosol. Deoxyadenylate kinase (EC 2.7.4.3), encoded by WP_011890041.1 or WP_011890191.1.
- ATP + DADP <=> ADP + DATP in the cytosol. Nucleoside-diphosphate kinase (ATP:dADP) (EC 2.7.4.6), encoded by WP_011890191.1 or WP_041469692.1.
- DATP + H2O => DAMP + H+ + Diphosphate in the cytosol. Nucleoside triphosphate pyrophosphorylase (datp) (EC 3.6.1.19), encoded by WP_011890903.1.
- DAMP + H2O => Deoxyadenosine + Phosphate in the cytosol. 5'-nucleotidase (dAMP) (EC 3.1.3.89), encoded by WP_011889396.1.
- Deoxyadenosine + H+ + H2O => Deoxyinosine + Ammonium in the cytosol. Deoxyadenosine deaminase (EC 3.5.4.4), no gene assigned.
- GDP + Reduced thioredoxin => DGDP + H2O + Oxidized thioredoxin in the cytosol. Ribonucleoside-diphosphate reductase (GDP) (EC 1.17.4.1), encoded by WP_011890221.1 or WP_011890250.1 or WP_011890434.1.
- ATP + DGMP <=> ADP + DGDP in the cytosol. Deoxyguanylate kinase (dGMP:ATP) (EC 2.7.4.8), encoded by WP_011890282.1 or WP_011890788.1.
- ATP + DGDP <=> ADP + DGTP in the cytosol. Nucleoside-diphosphate kinase (ATP:dGDP) (EC 2.7.4.6), encoded by WP_011890191.1 or WP_041469692.1.
- DGTP + H2O => DGMP + H+ + Diphosphate in the cytosol. Nucleoside triphosphate pyrophosphorylase (dgtp) (EC 3.6.1.19), encoded by WP_011890903.1.
- DGMP + H2O => Deoxyguanosine + Phosphate in the cytosol. 5'-nucleotidase (dGMP) (EC 3.1.3.89), encoded by WP_011889396.1.
- Reduced thioredoxin + UDP => DUDP + H2O + Oxidized thioredoxin in the cytosol. Ribonucleoside-diphosphate reductase (UDP) (EC 1.17.4.1), encoded by WP_011890221.1 or WP_011890250.1 or WP_011890434.1.
- ATP + Reduced thioredoxin => DATP + H2O + Oxidized thioredoxin in the cytosol. Ribonucleoside triphosphate reductase  ATP (EC 1.17.4.2), encoded by WP_011890047.1.
- GTP + Reduced thioredoxin => DGTP + H2O + Oxidized thioredoxin in the cytosol. Ribonucleoside triphosphate reductase  GTP (EC 1.17.4.2), encoded by WP_011890047.1.